Organism: Solanum lycopersicum
Source: MapMan bin assignment (MapMan store resource 539)

Genes assigned to this bin (1):
- LOC101263053 (uncharacterized LOC101263053)

MapMan bin: RNA processing > RNA homeostasis > Exon Junction complex (EJC) > peripheral components > component SRm160
Identifier: 16.4.5.2.2
Parent bin: RNA processing > RNA homeostasis > Exon Junction complex (EJC) > peripheral components
